MapMan bin: Cell cycle organisation > cytokinesis > cell-plate formation > cell plate maturation factor (AIR9)
Species: Saccharum spontaneum
Database: MapMan bin assignment (PLAZA 5.0)
Identifier: 13.4.2.5
Parent bin: Cell cycle organisation > cytokinesis > cell-plate formation

Genes assigned to this bin (4):
Sspon.02G0024140-2B, Sspon.02G0024140-3C, Sspon.02G0058540-1D, Sspon.02G0024150-1A
